Slc1a4
Organism: Rattus norvegicus (translated from human by orthology)
Evidence: text mining, prediction, high-throughput screens or automatic expansion of pathway diagrams; not curated as such by hand
Identifier: A6JQ21

Text-mined or predicted regulation:
Esr1 regulates transcription of Slc1a4 [HTRIdb, PAZAR, DoRothEA confidence D; PMID 18414489]
Transcription factors without a cited paper, each regulates transcription of Slc1a4: A0A8I5ZMQ8, E2f4, Ets1, Fos, Foxa1, Gata2, Gata3, Hnf4a, Mitf, Prdm14, Runx1, Spi1, Tfap2c, Zfp263 [PAZAR, DoRothEA confidence D]; Atf4 [ReMap, DoRothEA confidence D]; Batf [ENCODE-proximal]; Myc, Sp1 [RegNetwork, TRED, DoRothEA confidence D]